# Phosphotransferase system (PTS) - Pseudoduganella lutea
KEGG pathway plue02060
Organism: Pseudoduganella lutea (Prokaryotes > Bacteria > Betaproteobacteria > Pseudoduganella)
The steps and any description are KEGG's general ones. This genome's genes are matched to them by orthology.
Only part of this genome's gene assignments is listed here.
Class: Environmental Information Processing > Membrane transport

Interactions and regulation (reference wiring, genes placed by orthology):
Key: -> activation, -| inhibition, => induced expression, =| repressed expression, --- binding, -+- dissociation, ..> indirect effect, -/- lost interaction, ... state change.
ptsP -> ptsP (phosphorylation)
Sucrose is linked to EWM63_06950 [scrA] (relation type not given)
EWM63_06950 [scrA] is linked to Sucrose 6-phosphate (relation type not given)

Genes:
EWM63_06950: PTS sugar transporter subunit IIC [K02810; EC 2.7.1.211]
ptsP (EWM63_09080): phosphoenolpyruvate-protein phosphotransferase (PTS system enzyme I) [K08483; EC 2.7.3.9]
ptsP (EWM63_06960): multiphosphoryl transfer protein [K23993; EC 2.7.3.9, 2.7.1.202]
